MapMan bin: Cell cycle organisation > mitosis and meiosis > sister chromatid separation > spindle assembly checkpoint machinery > mitotic checkpoint kinase (MPS1)
Species: Coffea canephora
Database: MapMan bin assignment (PLAZA 5.0)
Identifier: 13.3.4.5.6
Parent bin: Cell cycle organisation > mitosis and meiosis > sister chromatid separation > spindle assembly checkpoint machinery

Genes assigned to this bin (1):
- Cc10_g10510
